Riboflavin biosynthesis in Marinomonas aquimarina

Class: Cofactor biosynthesis. Proteins placed by automatic annotation (unreviewed entries).

Sub-pathway: 2-hydroxy-3-oxobutyl phosphate from D-ribulose 5-phosphate
Step 1 of 1: 3,4-dihydroxy-2-butanone-4-phosphate synthase (EC 4.1.99.12). Genes: ribBA (MAQ5080_01554, A0A1A8TCJ0)
  D-ribulose 5-phosphate = (2S)-2-hydroxy-3-oxobutyl phosphate + formate + H(+) [RHEA:18457]

Sub-pathway: 5-amino-6-(D-ribitylamino)uracil from GTP
Step 1 of 4: GTP cyclohydrolase II (EC 3.5.4.25). Genes: ribA (MAQ5080_03114, A0A1A8TQ54)
  GTP + 4 H2O = 2,5-diamino-6-hydroxy-4-(5-phosphoribosylamino)-pyrimidine + formate + 2 phosphate + 3 H(+) [RHEA:23704]
Step 2 of 4: diaminohydroxyphosphoribosylaminopyrimidine deaminase (EC 3.5.4.26); 5-amino-6-(5-phosphoribosylamino)uracil reductase (EC 1.1.1.193). Genes: ribD (MAQ5080_01552, A0A1A8TCI7)
  2,5-diamino-6-hydroxy-4-(5-phosphoribosylamino)-pyrimidine + H2O + H(+) = 5-amino-6-(5-phospho-D-ribosylamino)uracil + NH4(+) [RHEA:21868]
  5-amino-6-(5-phospho-D-ribitylamino)uracil + NADP(+) = 5-amino-6-(5-phospho-D-ribosylamino)uracil + NADPH + H(+) [RHEA:17845]

Sub-pathway: riboflavin from 2-hydroxy-3-oxobutyl phosphate and 5-amino-6-(D-ribitylamino)uracil
Step 1 of 2: 6,7-dimethyl-8-ribityllumazine synthase (EC 2.5.1.78). Genes: ribH2 (MAQ5080_00709, A0A1A8T4Z0), ribH (MAQ5080_01555, A0A1A8TAQ5)
  (2S)-2-hydroxy-3-oxobutyl phosphate + 5-amino-6-(D-ribitylamino)uracil = 6,7-dimethyl-8-(1-D-ribityl)lumazine + phosphate + 2 H2O + H(+) [RHEA:26152]
